Ribosome 50S subunit in Syntrophotalea carbinolica DSM 2380

Genome GCF_000012885.1 (Thermodesulfobacteriota); 32 of 33 orthologous groups present.

- RplA, Ribosomal protein L1 (COG0081): PCAR_RS04235 (WP_011340393.1, 233 aa)
- RplB, Ribosomal protein L2 (COG0090): PCAR_RS04300 (WP_011340406.1, 273 aa)
- RplC, Ribosomal protein L3 (COG0087): PCAR_RS04285 (WP_011340403.1, 210 aa)
- RplD, Ribosomal protein L4 (COG0088): PCAR_RS04290 (WP_011340404.1, 206 aa)
- RplE, Ribosomal protein L5 (COG0094): PCAR_RS04345 (WP_011340415.1, 184 aa)
- RplF, Ribosomal protein L6P/L9E (COG0097): PCAR_RS04355 (WP_011340418.1, 179 aa)
- RplI, Ribosomal protein L9 (COG0359): PCAR_RS11000 (WP_011341747.1, 148 aa)
- RplJ, Ribosomal protein L10 (COG0244): PCAR_RS04240 (WP_011340394.1, 172 aa)
- RplK, Ribosomal protein L11 (COG0080): PCAR_RS04230 (WP_011340392.1, 140 aa)
- RplL, Ribosomal protein L7/L12 (COG0222): PCAR_RS04245 (WP_011340395.1, 127 aa)
- RplM, Ribosomal protein L13 (COG0102): PCAR_RS10505 (WP_011341645.1, 142 aa)
- RplN, Ribosomal protein L14 (COG0093): PCAR_RS04335 (WP_011340413.1, 122 aa)
- RplO, Ribosomal protein L15 (COG0200): PCAR_RS04375 (WP_011340422.1, 147 aa)
- RplP, Ribosomal protein L16/L10AE (COG0197): PCAR_RS04320 (WP_011340410.1, 141 aa)
- RplR, Ribosomal protein L18 (COG0256): PCAR_RS04360 (WP_281047822.1, 118 aa)
- RplS, Ribosomal protein L19 (COG0335): PCAR_RS12150 (WP_011341973.1, 115 aa)
- RplT, Ribosomal protein L20 (COG0292): PCAR_RS08000 (WP_011341150.1, 118 aa)
- RplU, Ribosomal protein L21 (COG0261): PCAR_RS14070 (WP_011342359.1, 102 aa)
- RplV, Ribosomal protein L22 (COG0091): PCAR_RS04310 (WP_011340408.1, 110 aa)
- RplW, Ribosomal protein L23 (COG0089): PCAR_RS04295 (WP_011340405.1, 95 aa)
- RplX, Ribosomal protein L24 (COG0198): PCAR_RS04340 (WP_011340414.1, 109 aa)
- RplY, Ribosomal protein L25 (general stress protein Ctc) (COG1825): PCAR_RS11035 (WP_011341754.1, 208 aa)
- RpmA, Ribosomal protein L27 (COG0211): PCAR_RS14065 (WP_011342358.1, 84 aa)
- RpmB, Ribosomal protein L28 (COG0227): PCAR_RS07280 (WP_011341013.1, 63 aa)
- RpmC, Ribosomal protein L29 (COG0255): PCAR_RS04325 (WP_011340411.1, 62 aa)
- RpmD, Ribosomal protein L30/L7E (COG1841): PCAR_RS04370 (WP_011340421.1, 59 aa)
- RpmE, Ribosomal protein L31 (COG0254): PCAR_RS14655 (WP_011342473.1, 69 aa)
- RpmF, Ribosomal protein L32 (COG0333): PCAR_RS08070 (WP_011341163.1, 58 aa)
- RpmG, Ribosomal protein L33 (COG0267): PCAR_RS04210 (WP_011340389.1, 49 aa)
- RpmH, Ribosomal protein L34 (COG0230): PCAR_RS18530 (WP_011342937.1, 50 aa)
- RpmI, Ribosomal protein L35 (COG0291): PCAR_RS07995 (WP_011341149.1, 65 aa)
- RpmJ, Ribosomal protein L36 (COG0257): PCAR_RS18270 (WP_011340426.1, 37 aa)
Not found in this genome: RplQ (COG0203)
